Organism: Granulicatella elegans ATCC 700633. Proteins placed by automatic annotation (unreviewed entries).

Sub-pathway: D-ribose 5-phosphate from D-ribulose 5-phosphate (non-oxidative stage)
Step 1 of 1: ribose-5-phosphate isomerase (EC 5.3.1.6). Genes: rpiA (HMPREF0446_00952, D0BLU9)
  aldehydo-D-ribose 5-phosphate = D-ribulose 5-phosphate [RHEA:14657]

Sub-pathway: D-ribulose 5-phosphate from D-glucose 6-phosphate (oxidative stage)
Step 1 of 3: glucose-6-phosphate dehydrogenase (NADP(+)) (EC 1.1.1.49); glucose-6-phosphate dehydrogenase [NAD(P)(+)] (EC 1.1.1.363). Genes: zwf (HMPREF0446_00793, D0BLF8)
  D-glucose 6-phosphate + NADP(+) = 6-phospho-D-glucono-1,5-lactone + NADPH + H(+) [RHEA:15841]
Step 3 of 3: phosphogluconate dehydrogenase (NADP(+)-dependent, decarboxylating) (EC 1.1.1.44). Genes: HMPREF0446_00592 (D0BKV7)
  6-phospho-D-gluconate + NADP(+) = D-ribulose 5-phosphate + CO2 + NADPH [RHEA:10116]

Pathway: pentose phosphate pathway (carbohydrate degradation) in Granulicatella elegans ATCC 700633.
